Biotin biosynthesis in Brucella neotomae 5K33

Class: Cofactor biosynthesis. Proteins placed by automatic annotation (unreviewed entries).

Sub-pathway: 7,8-diaminononanoate from 8-amino-7-oxononanoate (SAM route)
Step 1 of 1: adenosylmethionine--8-amino-7-oxononanoate transaminase (EC 2.6.1.62). Genes: bioA (BANG_02468, A0A7U8K6B1)
  (8S)-8-amino-7-oxononanoate + S-adenosyl-L-methionine = S-adenosyl-4-methylsulfanyl-2-oxobutanoate + (7R,8S)-7,8-diammoniononanoate [RHEA:16861]

Sub-pathway: biotin from 7,8-diaminononanoate
Step 1 of 2: dethiobiotin synthase (EC 6.3.3.3). Genes: bioD (BANG_02467, A0A7U8PW64)
  (7R,8S)-7,8-diammoniononanoate + CO2 + ATP = (4R,5S)-dethiobiotin + ADP + phosphate + 3 H(+) [RHEA:15805]
  (7R,8S)-8-amino-7-(carboxyamino)nonanoate + ATP = (4R,5S)-dethiobiotin + ADP + phosphate + H(+) [RHEA:63684]
Step 2 of 2: biotin synthase (EC 2.8.1.6). Genes: bioB (BANG_02465, A0A7U8K646)
  (4R,5S)-dethiobiotin + (sulfur carrier)-SH + 2 reduced [2Fe-2S]-[ferredoxin] + 2 S-adenosyl-L-methionine = (sulfur carrier)-H + biotin + 2 5'-deoxyadenosine + 2 L-methionine + 2 oxidized [2Fe-2S]-[ferredoxin] [RHEA:22060]

Not placed at a step:
Member. Genes: bioZ (BANG_02469, A0A7U8PV12)
  glutaryl-CoA + malonyl-[ACP] + H(+) = 3-oxo-6-carboxyhexanoyl-[ACP] + CO2 + CoA [RHEA:67904]
  malonyl-[ACP] + an acyl-CoA + H(+) = a 3-oxoacyl-[ACP] + CO2 + CoA [RHEA:44448]
